Cationic antimicrobial peptide (CAMP) resistance - Candidatus Protochlamydia naegleriophila
KEGG pathway pnl01503
Organism: Candidatus Protochlamydia naegleriophila (Prokaryotes > Bacteria > Chlamydiota > Protochlamydia)
The steps and any description are KEGG's general ones. This genome's genes are matched to them by orthology.
Class: Human Diseases > Drug resistance: antimicrobial

Cationic antimicrobial peptides (CAMPs) play an important role in host defense against microbial infection and are key components of the innate immune response. These are found among all classes of life ranging from prokaryotes to humans. In addition to the natural peptides, thousands of synthetic variants have been produced. CAMPs weaken the integrity of the bacterial inner and outer membranes and subsequently kill bacterial cells. On the other hand, bacteria have developed a number of mechanisms against CAMPs. These resistance mechanisms include decreased affinity to CAMPs by substitution of anionic cell surface constituents with cationic molecules; biosynthesis and crosslinking of cell envelope components; external trapping mechanisms that bind or neutralize the CAMPs by direct secretion of proteins, or the release of CAMPs binding molecules from the host cell surface; membrane efflux pumps; and production of peptidases.

[Interactions and regulation (reference wiring, genes placed by orthology)]
* acrA/PNK_1418 [acrA] binds acrD/acrb3.
* The complex of acrA/PNK_1418 [acrA] + acrD/acrb3 binds PNK_1417 [tolC]/PNK_2020 [tolC]/PNK_2278 [tolC].
* lpxA activates KDO2-lipid A.

[Genes]
* amiA (PNK_0447): putative N-acetylmuramoyl alanine amidase [K01448; EC 3.5.1.28]
* htrA (PNK_0573): DO serine protease [K04771; EC 3.4.21.107]
* PNK_1418: hypothetical protein [K03585]
* acrA (PNK_1764): multidrug-efflux transport protein acrA [K03585]
* acrD (PNK_1419): acriflavin resistance protein [K18138]
* acrb3 (PNK_1763): multidrug-efflux transporter [K18138]
* PNK_1417: putative outer membrane efflux protein family [K12340]
* PNK_2020: Conserved hypothetical protein [K12340]
* PNK_2278: hypothetical protein [K12340]
* lpxA (PNK_1969): acyl-(acyl-carrier-protein)--UDP-N-acetylglucosamine o-acyltransferase [K00677; EC 2.3.1.129]
